# Amino acid metabolism > biosynthesis > serine family > cysteine > O-acetylserine sulfydrylase (OASS)

Organism: Hordeum vulgare
Source: MapMan bin assignment (PLAZA 5.0)

Genes assigned to this bin (2):
- Horvu_MOREX_3H01G095200
- Horvu_MOREX_5H01G024400

Identifier: 4.1.4.2.2
Parent bin: Amino acid metabolism > biosynthesis > serine family > cysteine
